A KEGG organism pathway
Organism: Sphingomonas lacunae (Prokaryotes > Bacteria > Alphaproteobacteria > Sphingomonas)
The steps and any description are KEGG's general ones. This genome's genes are matched to them by orthology.

## Reactions
  Ammonia => L-Glutamine. ATP + L-Glutamate + Ammonia <=> ADP + Orthophosphate + L-Glutamine (R00253, EC 6.3.1.2). Catalysed by glutamine synthetase: glnA (GV829_04730).
  L-Glutamate <=> Ammonia. L-Glutamate + NAD+ + H2O <=> 2-Oxoglutarate + Ammonia + NADH + H+ (R00243, EC 1.4.1.2). Catalysed by glutamate dehydrogenase: GV829_05515.
  L-Glutamate <=> Ammonia. L-Glutamate + NADP+ + H2O <=> 2-Oxoglutarate + Ammonia + NADPH + H+ (R00248, EC 1.4.1.13). Catalysed by glutamate synthase (NADPH) large chain: gltB (GV829_00870), gltB (GV829_12440); glutamate synthase (NADPH) small chain: GV829_12445, GV829_00860.
  L-Glutamine => L-Glutamate. 2 L-Glutamate + NADP+ <=> L-Glutamine + 2-Oxoglutarate + NADPH + H+ (R00114, EC 1.4.1.13). Catalysed by glutamate synthase (NADPH) large chain: gltB; glutamate synthase (NADPH) small chain: GV829_12445, GV829_00860.
  CO2 => HCO3-. HCO3- + H+ <=> CO2 + H2O (R10092, EC 4.2.1.1). Catalysed by carbonic anhydrase: GV829_12295.
  2-Nitropropane => Nitrite. Ethylnitronate + Oxygen + Reduced FMN <=> Acetaldehyde + Nitrite + FMN + H2O (R00025, EC 1.13.12.16). Catalysed by nitronate monooxygenase: GV829_10610, GV829_12745, GV829_02300.

This pathway is Nitrogen metabolism - Sphingomonas lacunae.
KEGG pathway slan00910
Class: Metabolism > Energy metabolism

The biological process of the nitrogen cycle is a complex interplay among different microorganisms catalyzing different reactions, where nitrogen is found in various oxidation states ranging from +5 in nitrate to -3 in ammonia. The core nitrogen cycle involves four reduction pathways and two oxidation pathways. Nitrogen fixation is the process of reducing atmospheric molecular nitrogen to ammonia, a biologically useful reduced form incorporated into amino acids and other vital compounds. The ability of fixing atmospheric nitrogen by the nitrogenase enzyme complex is present in restricted prokaryotes (diazotrophs). The other reduction pathways are assimilatory nitrate reduction and dissimilatory nitrate reduction both for conversion to ammonia, and denitrification. Denitrification is a respiration in which nitrate or nitrite is reduced as a terminal electron acceptor under low oxygen or anoxic conditions, producing gaseous nitrogen compounds (N2, NO and N2O) to the atmosphere. The two oxidation pathways are nitrification and anaerobic ammonium oxidation (anammox). Nitrification is the oxidation of ammonia (NH3) with oxygen into nitrite followed by the oxidation of nitrite into nitrate. The first step is performed by ammonia-oxidizing microorganisms (e.g., Nitrosomonas and Nitrosococcus) and the second step by nitrite-oxidizing microorganisms (e.g., Nitrobacter). Anammox is a biochemical process of oxidizing ammonium (NH4+) into dinitrogen gas (N2) using nitrite as an electron acceptor. It occurs in the anammoxosome, a membrane bound compartment inside the cytoplasm, of anammox bacteria (e.g., Planctomycetes).
